# Polyketide sugar unit biosynthesis - Thermomonas sp. HDW16
KEGG pathway theh00523
Organism: Thermomonas sp. HDW16 (Prokaryotes > Bacteria > other Gammaproteobacteria > Thermomonas)
The steps and any description are KEGG's general ones. This genome's genes are matched to them by orthology.
Class: Metabolism > Metabolism of terpenoids and polyketides

dTDP-L-Rha biosynthesis, Glc-1P => dTDP-L-Rha (module M00793, complete in this genome)
(1) D-Glucose 1-phosphate => dTDP-glucose. dTTP + D-Glucose 1-phosphate <=> Diphosphate + dTDP-glucose (R02328, EC 2.7.7.24). Catalysed by glucose-1-phosphate thymidylyltransferase: rfbA (G7079_04645).
(2) dTDP-glucose => dTDP-4-oxo-6-deoxy-D-glucose. dTDP-glucose <=> dTDP-4-oxo-6-deoxy-D-glucose + H2O (R06513, EC 4.2.1.46). Catalysed by dTDP-glucose 4,6-dehydratase: rfbB (G7079_04640).
(3) dTDP-4-oxo-6-deoxy-D-glucose <=> dTDP-4-dehydro-beta-L-rhamnose (R06514, EC 5.1.3.13). Catalysed by dTDP-4-dehydrorhamnose 3,5-epimerase: rfbC (G7079_04650).
(4) dTDP-4-dehydro-beta-L-rhamnose => dTDP-L-rhamnose. dTDP-L-rhamnose + NADP+ <=> dTDP-4-dehydro-beta-L-rhamnose + NADPH + H+ (R02777, EC 1.1.1.133). Catalysed by dTDP-4-dehydrorhamnose reductase: rfbD (G7079_04655).

Modules complete in this genome
dTDP-L-Rha biosynthesis, Glc-1P => dTDP-L-Rha (M00793)
